# RNA processing > pre-mRNA splicing > spliceosome-associated non-snRNP MOS4-associated complex (MAC) > core components > component MOS4

Organism: Vanilla planifolia
Source: MapMan bin assignment (PLAZA 5.0)

Genes assigned to this bin (2):
- HPP92_026682
- HPP92_018005

Identifier: 16.2.5.1.1
Parent bin: RNA processing > pre-mRNA splicing > spliceosome-associated non-snRNP MOS4-associated complex (MAC) > core components
